Galactose metabolism in Devosia epidermidihirudinis

Class: Carbohydrate metabolism. Proteins placed by automatic annotation (unreviewed entries).

Member: UDP-glucose 4-epimerase (EC 5.1.3.2). Genes: WH87_02605 (A0A0F5QJC9)
  UDP-alpha-D-glucose = UDP-alpha-D-galactose [RHEA:22168]
